Urate degradation in Cellulomonas terrae

Class: Purine metabolism. Proteins placed by automatic annotation (unreviewed entries).

Sub-pathway: (S)-allantoin from urate
Step 1 of 3: factor independent urate hydroxylase (EC 1.7.3.3). Genes: CTE05_23120 (A0A511JLG8)
  urate + O2 + H2O = 5-hydroxyisourate + H2O2 [RHEA:21368]
